MapMan bin: Protein biosynthesis > ribosome biogenesis > large ribosomal subunit (LSU) > LSU processome > pre-60S ribosomal subunit nuclear assembly > assembly factor (NOP15)
Species: Ananas comosus
Database: MapMan bin assignment (PLAZA 5.0)
Identifier: 17.1.2.2.1.7
Parent bin: Protein biosynthesis > ribosome biogenesis > large ribosomal subunit (LSU) > LSU processome > pre-60S ribosomal subunit nuclear assembly

Genes assigned to this bin (3):
- Aco026405
- Aco018656
- Aco017652
